PDGF pathway
Organism: Canis familiaris. WikiPathways WP2526.
This pathway was inferred from Homo sapiens pathway WP2526.gpml (WP2526_r140649) with a 92.0% conversion rate.
Classified as: platelet-derived growth factor signaling pathway; Jak-Stat signaling pathway; cancer

PDGF belongs to the PDGF/VEGF (vascular endothelial growth factor) family, which is characterized by eight strictly conserved cysteine residues with similar spacing in between (Joukov et al., 1997; Heldin and Westermark, 1999). The A-, B-, C-, and D-chain genes of PDGF are localized to the chromosomes 7p22, 22q13, 4q31, and 11q22, respectively, and their expression is independently regulated. Two forms of the PDGF A-chain, containing 196 and 211 amino acid residues resulting from differential splicing of the transcript, are synthesized, dimerized, proteolytically processed in the Nterminus, and secreted from the cell as a ~30 kDa dimer. The PDGF B chain encoding 241 amino acid residues is dimerized, processed by additional proteolysis, and secreted as a 24 kDa dimer. The homodimers PDGF AA, BB, and the heterodimer AB contain three intrachain disulfide bonds.


Proteins on this pathway have targeted assays available via the CPTAC Assay Portal.

Interactions (the order is not curated; it follows the arrows of the diagram):
1. degradation -> Na
2. Ca c h a n n e l => [Ca²⁺+]i
3. [Ca²⁺+]i -> PLA2G4A
4. [Ca²⁺+]i -> [Cell proliferation]
5. PLCG1 stimulates PIP2[4',5']
6. PIP2[4',5'] => DAG
7. PIP2[4',5'] => IP3
8. IP3 binds [Ca²⁺+]i
9. SRC stimulates VAV2
10. SRC stimulates TIAM1
11. VAV2 stimulates RAC1
12. RAC1 stimulates PAK1
13. RAC1 stimulates ARFIP2
14. PAK1 -> [Lamellipodia formation]
15. [Lamellipodia formation] -> [Cell migration]
16. ARFIP2 -> [Lamellipodia formation]
17. TIAM1 stimulates RAC1
18. GRB2:SOS1:SHC1 complex is linked to HRAS
19. HRAS stimulates RAF1
20. RAF1 stimulates MAP2K1
21. MAP2K1 stimulates MAP3K1
22. MAP2K1 stimulates ERK1/2 (MAPK3, MAPK1) (inhibited by cAMP)
23. MAP3K1 stimulates MAP2K4
24. MAP2K4 stimulates MAPK8
25. MAPK8 stimulates JUN [nucleus]
26. ERK1/2 (MAPK3, MAPK1) stimulates ELK1 [nucleus]
27. PIK3R1 stimulates Na+/H+ e x c h a n g e r
28. PIK3R1 stimulates RHOA
29. PIK3R1 stimulates [Akt pathway]
30. PIK3R1 stimulates VAV1
31. PIK3R1 stimulates RAC1
32. RHOA -> [Actin, stress fibers and adhesion]
33. [Actin, stress fibers and adhesion] -> [Cell migration]
34. [Akt pathway] stimulates CHUK
35. CHUK stimulates NFKB1
36. NFKB1 -> NFKB1 [nucleus]
37. VAV1 stimulates CDC42 (LOC403934)
38. CDC42 (LOC403934) stimulates WASL
39. WASL -> [Filopodia formation]
40. [Filopodia formation] -> [Cell migration]
41. RASA1 stimulates HRAS
42. degradation -> H⁺
43. Phospholipid (containing arachidonic acid) => Arachidonic acid
44. Arachidonic acid -> COX2
45. COX2 stimulates PGI2
46. PGI2 stimulates cAMP
47. STAT1 stimulates STAT1
48. STAT1 stimulates P; P (STAT3:STAT1 complex)
49. P; P (STAT3:STAT1 complex) stimulates P; P (STAT3:STAT1 complex)
50. STAT3 stimulates STAT3
51. STAT3 stimulates P; P (STAT3:STAT1 complex)
52. NFKBIA -> [Degradation]

Also drawn, without a connecting line: P (PTPN11); P (JAK1); PDGFB; PDGFRB; SRF [nucleus]; FOS [nucleus]

Genes and proteins (40): GRB2, STAT1, STAT3, NFKB1, JUN, RASA1, PTPN11, SOS1, RAF1, PDGFRB, MAPK8, SHC1, MAPK3, MAP2K4, PLCG1, PDGFA, MAPK1, MAP3K1, PDGFB, MAP2K1, HRAS, JAK1, COX2, PLA2G4A, ELK1, FOS, SRF, PIK3R1, SRC, TIAM1, VAV2, RAC1, RHOA, ARFIP2, PAK1, VAV1, LOC403934, WASL, CHUK, NFKBIA

Metabolites: cAMP, DAG, PGI2, IP3, PIP2[4',5'], Ca²⁺, Phospholipid (containing arachidonic acid), [Ca²⁺+]i, Arachidonic acid, H⁺, Na

Linked pathways: Cell proliferation; Filopodia formation; Actin, stress fibers and adhesion; Lamellipodia formation; Cell migration; Akt pathway; Degradation
Notes on components:
- JUN: Synonyms: AP-1, c-Jun
- PTPN11: Synonym: SH-PTP2
- MAPK8: Synonym: JNK1
- MAP2K4: Synonym: JNKK1
- MAP3K1: Synonym: MEKK1
- MAP2K1: Originally: MP2K1 (MEK 1)
- HRAS: Synonyms: H-Ras-1, Ras
- PLA2G4A: Synonym: cPLA2
- FOS: Synonym: c-Fos
- SRC: Synonym: c-Src
- ARFIP2: Synonym: Por1
- NFKBIA: Synonym: IkB alpha
Literature for components:
- PDGFA: PMID 2841963, 2546599, 2557116, 2545232, 1755382, 1661577, 22512244, 21769672, 20657170, 18483217
References:
- Heldin CH et al. (1988) Structural and functional aspects of platelet-derived growth factor. Br J Cancer. PMID 2841963
- Claesson-Welsh L et al. (1989) Platelet-derived growth factor. Three isoforms that bind to two distinct cell surface receptors. Acta Oncol. PMID 2545232
- Heldin CH et al. (1989) Platelet-derived growth factors: a family of isoforms that bind to two distinct receptors. Br Med Bull. PMID 2557116
- Kawahara RS et al. (1991) PDGF and the small inducible gene (SIG) family: roles in the inflammatory response. Adv Exp Med Biol. PMID 1755382
- Hannink M et al. (1989) Structure and function of platelet-derived growth factor (PDGF) and related proteins. Biochim Biophys Acta. PMID 2546599
- Farooqi AA et al. (2011) PDGF: the nuts and bolts of signalling toolbox. Tumour Biol. PMID 21769672
- Andrae J et al. (2008) Role of platelet-derived growth factors in physiology and medicine. Genes Dev. PMID 18483217
- Antoniades HN (1991) PDGF: a multifunctional growth factor. Baillieres Clin Endocrinol Metab. PMID 1661577
- Heldin CH (2012) Autocrine PDGF stimulation in malignancies. Ups J Med Sci. PMID 22512244
- Smith CL et al. (2010) PDGF function in diverse neural crest cell populations. Cell Adh Migr. PMID 20657170